Sulfur metabolism in Methylobacter luteus IMV B 3098
Subsystem of EMBL GEMs Methylobacter luteus IMV B 3098, a genome-scale metabolic model of Methylobacter luteus IMV B 3098. It holds 4 reactions and 4 genes.
The model file names no subsystems; reactions are grouped by the subsystem or pathway that their identifiers have in BiGG, VMH, KEGG or MetaCyc, so a group may be only a fragment of its pathway.

1. Adenosine 5'-phosphosulfate reductase; (APSR), EC 1.8.4.10
   Adenosine 5'-phosphosulfate + Reduced thioredoxin → AMP + 2 H+ + Sulfite + Oxidized thioredoxin  (cytosol)
   Genes: WP_027159247.1

2. Sulfite reductase (NADPH2) (SULRi), EC 1.8.1.2
   5 H+ + 3 NADPH + Sulfite → 3 H2O + Hydrogen sulfide + 3 NADP+  (cytosol)
   Genes: WP_027159113.1 and WP_036243229.1

3. FMNH2 dependent monooxygenase (FDMOtau)
   Reduced FMN + O2 + Taurine → Aminoacetaldehyde + FMN + H+ + H2O + Sulfite  (cytosol)

4. Aminoacetaldehyde oxidation (ALDD31)
   Aminoacetaldehyde + H2O + NAD+ → Glycine + 2 H+ + NADH  (cytosol)
   Genes: WP_027158760.1

Genes: WP_027158760.1, WP_027159247.1, WP_027159113.1, WP_036243229.1